MapMan bin: Protein modification > acetylation > N-terminal acetylase (NAA70)
Species: Oropetium thomaeum
Database: MapMan bin assignment (PLAZA 5.0)
Identifier: 18.2.6
Parent bin: Protein modification > acetylation

Genes assigned to this bin (1):
- Ot_Chr1_g04567
